A KEGG organism pathway
Organism: Duncaniella sp. B8 (Prokaryotes > Bacteria > Bacteroidota > Duncaniella)
Derived from the reference map by orthology, which does not show that the pathway is active here.

Reaction sequence 1 (genes listed for only part of it):
(1) UDP-N-acetyl-alpha-D-glucosamine => UDP-3-O-(3-hydroxytetradecanoyl)-N-acetylglucosamine. (3R)-3-Hydroxytetradecanoyl-[acyl-carrier protein] + UDP-N-acetyl-alpha-D-glucosamine <=> Acyl-carrier protein + UDP-3-O-(3-hydroxytetradecanoyl)-N-acetylglucosamine (R04567, EC 2.3.1.129). Catalysed by UDP-N-acetylglucosamine acyltransferase: lpxA (FDZ78_08270).
(2) UDP-3-O-(3-hydroxytetradecanoyl)-N-acetylglucosamine => UDP-3-O-(3-hydroxytetradecanoyl)-D-glucosamine. UDP-3-O-(3-hydroxytetradecanoyl)-N-acetylglucosamine + H2O <=> UDP-3-O-(3-hydroxytetradecanoyl)-D-glucosamine + Acetate (R04587, EC 3.5.1.108). Catalysed by UDP-3-O-[3-hydroxymyristoyl] N-acetylglucosamine deacetylase / 3-hydroxyacyl-[acyl-carrier-protein] dehydratase: FDZ78_08265.
(3) UDP-3-O-(3-hydroxytetradecanoyl)-D-glucosamine => UDP-2,3-bis(3-hydroxytetradecanoyl)glucosamine. UDP-3-O-(3-hydroxytetradecanoyl)-D-glucosamine + (3R)-3-Hydroxytetradecanoyl-[acyl-carrier protein] <=> UDP-2,3-bis(3-hydroxytetradecanoyl)glucosamine + Acyl-carrier protein (R04550, EC 2.3.1.191). Catalysed by UDP-3-O-[3-hydroxymyristoyl] glucosamine N-acyltransferase: lpxD (FDZ78_08260).
(4) UDP-2,3-bis(3-hydroxytetradecanoyl)glucosamine => Lipid X. UDP-2,3-bis(3-hydroxytetradecanoyl)glucosamine + H2O <=> UMP + Lipid X (R04549, EC 3.6.1.54). Catalysed by UDP-2,3-diacylglucosamine hydrolase: FDZ78_07450.
(5) UDP-2,3-bis(3-hydroxytetradecanoyl)glucosamine + Lipid X => Lipid A disaccharide. UDP-2,3-bis(3-hydroxytetradecanoyl)glucosamine + Lipid X <=> UDP + Lipid A disaccharide (R04606, EC 2.4.1.182). Catalysed by lipid-A-disaccharide synthase: FDZ78_02925.
(6) Lipid A disaccharide => 2,3,2'3'-Tetrakis(3-hydroxytetradecanoyl)-D-glucosaminyl-1,6-beta-D-glucosamine 1,4'-bisphosphate. ATP + Lipid A disaccharide <=> ADP + 2,3,2'3'-Tetrakis(3-hydroxytetradecanoyl)-D-glucosaminyl-1,6-beta-D-glucosamine 1,4'-bisphosphate (R04657, EC 2.7.1.130). Catalysed by tetraacyldisaccharide 4'-kinase: lpxK (FDZ78_08795).
(7) 2,3,2'3'-Tetrakis(3-hydroxytetradecanoyl)-D-glucosaminyl-1,6-beta-D-glucosamine 1,4'-bisphosphate => 3-Deoxy-D-manno-octulosonyl-lipid IV(A). Reaction R04658. No gene is listed for this step.
(8) 3-Deoxy-D-manno-octulosonyl-lipid IV(A) => KDO2-lipid IVA. Reaction R05074. No gene is listed for this step.
(9) KDO2-lipid IVA => Lauroyl-KDO2-lipid IV(A). Dodecanoyl-[acyl-carrier protein] + KDO2-lipid IVA <=> Lauroyl-KDO2-lipid IV(A) + Acyl-carrier protein (R05146, EC 2.3.1.241). Catalysed by Kdo2-lipid IVA lauroyltransferase/acyltransferase: FDZ78_11510.
(10) Lauroyl-KDO2-lipid IV(A) => KDO2-lipid A. Reaction R05075. No gene is listed for this step.

Further reactions:
  3-Deoxy-D-manno-octulosonate 8-phosphate => 3-Deoxy-D-manno-octulosonate. 3-Deoxy-D-manno-octulosonate 8-phosphate + H2O <=> 3-Deoxy-D-manno-octulosonate + Orthophosphate (R03350, EC 3.1.3.45). Catalysed by 3-deoxy-D-manno-octulosonate 8-phosphate phosphatase (KDO 8-P phosphatase): FDZ78_08510.
  Octadecanoyl-[acyl-carrier protein] + H. pylori KDO2-lipid IVA <=> Stearoyl-KDO2-lipid IVA + Acyl-carrier protein (R12193, EC 2.3.1.-). Catalysed by Kdo2-lipid IVA lauroyltransferase/acyltransferase: FDZ78_11510.

Name of this pathway: Lipopolysaccharide biosynthesis - Duncaniella sp. B8
KEGG pathway dun00540
Class: Metabolism > Glycan biosynthesis and metabolism
